A KEGG organism pathway
Organism: Sediminibacillus dalangtanensis (Prokaryotes > Bacteria > Bacilli > Sediminibacillus)
Genes are placed on KEGG's reference pathway by orthology. The organism may not use every step.

Reactions:
- di-trans,poly-cis-Undecaprenyl diphosphate => di-trans,poly-cis-Undecaprenyl phosphate. di-trans,poly-cis-Undecaprenyl diphosphate + H2O <=> di-trans,poly-cis-Undecaprenyl phosphate + Orthophosphate (R05627, EC 3.6.1.27). Catalysed by undecaprenyl-diphosphatase: ERJ70_04800.
- UDP-N-acetyl-D-glucosamine + di-trans,poly-cis-Undecaprenyl phosphate => beta-GlcNAc-P-undecaprenol. UDP-N-acetyl-D-glucosamine + di-trans,poly-cis-Undecaprenyl phosphate <=> UDP + beta-GlcNAc-P-undecaprenol (R12808). Catalysed by lipoteichoic acid polyisoprenyl-phosphate beta-N-acetylglucosaminyltransferase: ERJ70_07700.
- beta-GlcNAc-P-undecaprenol + Polyglycerolphosphate lipoteichoic acid => (DAG)1 (Glc)2 (GlcNAc)1 (Gro)2 (*)1 (P)2. n beta-GlcNAc-P-undecaprenol + Polyglycerolphosphate lipoteichoic acid <=> n di-trans,poly-cis-Undecaprenyl phosphate + G13185 (R12811). Catalysed by lipoteichoic acid glycosylation protein: ERJ70_07710.
- UDP-N-acetyl-D-glucosamine + di-trans,poly-cis-Undecaprenyl phosphate => N-Acetyl-alpha-D-glucosaminyl-diphospho-ditrans,octacis-undecaprenol. UDP-N-acetyl-D-glucosamine + di-trans,poly-cis-Undecaprenyl phosphate <=> N-Acetyl-alpha-D-glucosaminyl-diphospho-ditrans,octacis-undecaprenol + UMP (R12859, EC 2.7.8.33). Catalysed by UDP-GlcNAc:undecaprenyl-phosphate/decaprenyl-phosphate GlcNAc-1-phosphate transferase: ERJ70_16915, ERJ70_16985.
- N-Acetyl-alpha-D-glucosaminyl-diphospho-ditrans,octacis-undecaprenol + UDP-N-acetyl-D-mannosamine => N-Acetyl-beta-D-mannosaminyl-(1->4)-N-acetyl-alpha-D-glucosaminyl-diphospho-ditrans,octacis-undecaprenol. UDP-N-acetyl-D-mannosamine + N-Acetyl-alpha-D-glucosaminyl-diphospho-ditrans,octacis-undecaprenol <=> N-Acetyl-beta-D-mannosaminyl-(1->4)-N-acetyl-alpha-D-glucosaminyl-diphospho-ditrans,octacis-undecaprenol + UDP (R06129, EC 2.4.1.187). Catalysed by N-acetylglucosaminyldiphosphoundecaprenol N-acetyl-beta-D-mannosaminyltransferase: ERJ70_16875.
- N-Acetyl-beta-D-mannosaminyl-(1->4)-N-acetyl-alpha-D-glucosaminyl-diphospho-ditrans,octacis-undecaprenol + CDP-glycerol => 4-O-[(2R)-1-Glycerophospho]-N-acetyl-beta-D-mannosaminyl-(1->4)-N-acetyl-alpha-D-glucosaminyl-diphospho-ditrans,octacis-undecaprenol. CDP-glycerol + N-Acetyl-beta-D-mannosaminyl-(1->4)-N-acetyl-alpha-D-glucosaminyl-diphospho-ditrans,octacis-undecaprenol <=> CMP + 4-O-[(2R)-1-Glycerophospho]-N-acetyl-beta-D-mannosaminyl-(1->4)-N-acetyl-alpha-D-glucosaminyl-diphospho-ditrans,octacis-undecaprenol (R12860, EC 2.7.8.44). Catalysed by teichoic acid glycerol-phosphate primase: ERJ70_16910.
- CDP-glycerol + 4-O-[(2R)-1-Glycerophospho]-N-acetyl-beta-D-mannosaminyl-(1->4)-N-acetyl-alpha-D-glucosaminyl-diphospho-ditrans,octacis-undecaprenol => PolyGroP-WTA. n CDP-glycerol + 4-O-[(2R)-1-Glycerophospho]-N-acetyl-beta-D-mannosaminyl-(1->4)-N-acetyl-alpha-D-glucosaminyl-diphospho-ditrans,octacis-undecaprenol <=> n CMP + PolyGroP-WTA (R12861, EC 2.7.8.12). Catalysed by CDP-glycerol glycerophosphotransferase: ERJ70_16890, ERJ70_16895.
- UDP-D-glucose + 1,2-Diacyl-sn-glycerol => beta-Glc-DAG. UDP-D-glucose + 1,2-Diacyl-sn-glycerol <=> UDP + beta-Glc-DAG (R12898, EC 2.4.1.315). Catalysed by processive 1,2-diacylglycerol beta-glucosyltransferase: ERJ70_06035.
- UDP-D-glucose + beta-Glc-DAG => Glc2-DAG. UDP-D-glucose + beta-Glc-DAG <=> UDP + Glc2-DAG (R12899, EC 2.4.1.315). Catalysed by processive 1,2-diacylglycerol beta-glucosyltransferase: ERJ70_06035.
- Phosphatidylglycerol + Glc2-DAG => GroP-Glc2DAG. Phosphatidylglycerol + Glc2-DAG <=> 1,2-Diacyl-sn-glycerol + GroP-Glc2DAG (R12900, EC 2.7.8.20). Catalysed by lipoteichoic acid synthase: ERJ70_11250.
- Phosphatidylglycerol + GroP-Glc2DAG => Polyglycerolphosphate lipoteichoic acid. n Phosphatidylglycerol + GroP-Glc2DAG <=> n 1,2-Diacyl-sn-glycerol + Polyglycerolphosphate lipoteichoic acid (R12901). Catalysed by lipoteichoic acid synthase: ERJ70_11250.
- Phosphatidylglycerol + GroP-Gal-Glc-DAG => Polyglycerolphosphate lipoteichoic acid. n Phosphatidylglycerol + GroP-Gal-Glc-DAG <=> n 1,2-Diacyl-sn-glycerol + Polyglycerolphosphate lipoteichoic acid (R12813). Catalysed by lipoteichoic acid synthase: ERJ70_11250.

Other genes on the map:
- ERJ70_02545: LytR family transcriptional regulator [K01005; EC 2.7.8.-]
- ERJ70_13060: hypothetical protein [K01005; EC 2.7.8.-]
- ERJ70_14565: transcriptional regulator LytR [K01005; EC 2.7.8.-]
- ERJ70_15070: transcriptional regulator LytR [K01005; EC 2.7.8.-]
- ERJ70_16695: transcriptional regulator LytR [K01005; EC 2.7.8.-]
- ERJ70_16865: LytR family transcriptional regulator [K01005; EC 2.7.8.-]

This pathway is Teichoic acid biosynthesis - Sediminibacillus dalangtanensis.
KEGG pathway sedd00552
Class: Metabolism > Glycan biosynthesis and metabolism

Teichoic acids (TAs) are a class of cell surface glycopolymers found in the cell wall of Gram-positive bacteria. They are anionic polymers consisting of glycerol phosphate (GroP) or ribitol phosphate (RboP) repeat units linked by phosphodiester bonds. There are two types of teichoic acids: wall teichoic acid (WTA), which is attached to peptidoglycan by a disaccharide linkage unit, and lipoteichoic acid (LTA), which is attached to the plasma membrane by the Glc-DAG anchor. The repat units of both WTA and LTA may further be modified by glycosyl residues and/or D-alanine esters, generating structural variations.
